Organism: Oropetium thomaeum
Source: MapMan bin assignment (PLAZA 5.0)

Genes assigned to this bin (1):
- Ot_Chr2_g06654

MapMan bin: Lipid metabolism > glycerolipid biosynthesis > cardiolipin > cardiolipin deacylase
Identifier: 5.2.8.2
Parent bin: Lipid metabolism > glycerolipid biosynthesis > cardiolipin
